One subsystem of EMBL GEMs Roseivivax atlanticus 22II s10s, a genome-scale metabolic model of Roseivivax atlanticus 22II s10s: 9 reactions and 11 genes.
The model file names no subsystems; reactions are grouped by the subsystem or pathway that their identifiers have in BiGG, VMH, KEGG or MetaCyc, so a group may be only a fragment of its pathway.

reaction | equation | compartment | EC | gene rule | PMID
Oxoglutarate dehydrogenase (dihydrolipoamide S-succinyltransferase) | Coenzyme A + S Succinyldihydrolipoamide → Succinyl-CoA + Dihydrolipoamide | cytosol | 2.3.1.61 | WP_043842827.1 | -
Succinyl-CoA synthetase (ADP-forming) | ATP + Coenzyme A + Succinate ⇌ ADP + Phosphate + Succinyl-CoA | cytosol | 6.2.1.5 | WP_043842830.1 and WP_043842832.1 | -
Fumarase | Fumarate + H2O ⇌ L-Malate | cytosol | 4.2.1.2 | WP_043844598.1 or WP_043846329.1 | -
Malate dehydrogenase | L-Malate + Nicotinamide adenine dinucleotide ⇌ H+ + Nicotinamide adenine dinucleotide - reduced + Oxaloacetate | cytosol | 1.1.1.37 | WP_043842834.1 or WP_043846098.1 | -
Citrate synthase | Acetyl-CoA + H2O + Oxaloacetate → Citrate + Coenzyme A + H+ | cytosol | 2.3.3.3 | WP_043842476.1 | -
Aconitase | Citrate ⇌ Isocitrate | cytosol | 4.2.1.3 | WP_043841397.1 | -
Aconitase (half-reaction B, Isocitrate hydro-lyase) | Cis-Aconitate + H2O ⇌ Isocitrate | cytosol | 4.2.1.3 | WP_043841397.1 | -
Isocitrate dehydrogenase (NADP) | Isocitrate + Nicotinamide adenine dinucleotide phosphate ⇌ 2-Oxoglutarate + CO2 + Nicotinamide adenine dinucleotide phosphate - reduced | cytosol | 1.1.1.42 | WP_043841605.1 or WP_043843236.1 | -
Aconitase (half-reaction A, Citrate hydro-lyase) | Citrate ⇌ Cis-Aconitate + H2O | cytosol | 4.2.1.3 | WP_043841397.1 | -

Genes: WP_043841397.1, WP_043842827.1, WP_043842476.1, WP_043844598.1, WP_043846329.1, WP_043841605.1, WP_043843236.1, WP_043842834.1, WP_043846098.1, WP_043842830.1, WP_043842832.1

Subsystem: Citric Acid Cycle